L-valine biosynthesis in Chloroflexus islandicus

Class: Amino-acid biosynthesis. Proteins placed by automatic annotation (unreviewed entries).

Sub-pathway: L-valine from pyruvate
Step 1 of 4: acetolactate synthase (EC 2.2.1.6). Genes: A6A03_13675 (A0A178MAU1), A6A03_13670 (A0A178MAX5)
  2 pyruvate + H(+) = (2S)-2-acetolactate + CO2 [RHEA:25249]
Step 2 of 4: ketol-acid reductoisomerase (NADP(+)) (EC 1.1.1.86); ketol-acid reductoisomerase [NAD(P)(+)] (EC 1.1.1.383). Genes: ilvC (A6A03_13665, A0A178MCZ3)
  (2R)-2,3-dihydroxy-3-methylbutanoate + NADP(+) = (2S)-2-acetolactate + NADPH + H(+) [RHEA:22068]
  (2R,3R)-2,3-dihydroxy-3-methylpentanoate + NADP(+) = (S)-2-ethyl-2-hydroxy-3-oxobutanoate + NADPH + H(+) [RHEA:13493]
Step 3 of 4: dihydroxy-acid dehydratase (EC 4.2.1.9). Genes: ilvD (A6A03_14710, A0A178MBN3)
  (2R,3R)-2,3-dihydroxy-3-methylpentanoate = (S)-3-methyl-2-oxopentanoate + H2O [RHEA:27694]
  (2R)-2,3-dihydroxy-3-methylbutanoate = 3-methyl-2-oxobutanoate + H2O [RHEA:24809]
Step 4 of 4: branched-chain-amino-acid transaminase (EC 2.6.1.42). Genes: ilvE (A6A03_02265, A0A178M8A6)
  L-isoleucine + 2-oxoglutarate = (S)-3-methyl-2-oxopentanoate + L-glutamate [RHEA:24801]
  L-valine + 2-oxoglutarate = 3-methyl-2-oxobutanoate + L-glutamate [RHEA:24813]
  L-leucine + 2-oxoglutarate = 4-methyl-2-oxopentanoate + L-glutamate [RHEA:18321]
Step 4 of 4: branched-chain-amino-acid transaminase (EC 2.6.1.42). Genes: ilvE (A6A03_05480, A0A178LSV8)
  L-valine + 2-oxoglutarate = 3-methyl-2-oxobutanoate + L-glutamate [RHEA:24813]
  L-leucine + 2-oxoglutarate = 4-methyl-2-oxopentanoate + L-glutamate [RHEA:18321]
  L-isoleucine + 2-oxoglutarate = (S)-3-methyl-2-oxopentanoate + L-glutamate [RHEA:24801]
